Redox homeostasis > thiol-based redox regulation
Utricularia gibba, MapMan bin assignment (PLAZA 5.0)

Identifier: 10.4
Parent bin: Redox homeostasis
Child terms with annotated genes: Redox homeostasis > thiol-based redox regulation > thioredoxin reductase activities (5); Redox homeostasis > thiol-based redox regulation > peroxiredoxin activities (7); Redox homeostasis > thiol-based redox regulation > thioredoxin activities (24); Redox homeostasis > thiol-based redox regulation > methionine sulfoxide reductase activities (6)

Redox homeostasis > thiol-based redox regulation > thioredoxin reductase activities (5):
- unitig_26.g9049
- unitig_52.g17602
- unitig_62.g23432
- unitig_699.g19828
- unitig_748.g8440

Redox homeostasis > thiol-based redox regulation > peroxiredoxin activities (7):
unitig_26.g9147 unitig_27.g24908 unitig_699.g19025 unitig_749.g13402 unitig_749.g14205 unitig_8.g4961 unitig_88.g27789

Redox homeostasis > thiol-based redox regulation > thioredoxin activities (24):
- unitig_0.g19
- unitig_22.g6531
- unitig_22.g6616
- unitig_26.g8809
- unitig_26.g9648
- unitig_26.g9840
- unitig_27.g25194
- unitig_32.g10744
- unitig_52.g17512
- unitig_578.g16265
- unitig_60.g25425
- unitig_62.g23541
- unitig_699.g19303
- unitig_736.g22224
- unitig_744.g24386
- unitig_748.g7456
- unitig_748.g8074
- unitig_748.g8436
- unitig_749.g13441
- unitig_749.g13851
- unitig_749.g13905
- unitig_749.g13915
- unitig_8.g3206
- unitig_8.g3275

Redox homeostasis > thiol-based redox regulation > methionine sulfoxide reductase activities (6):
unitig_37.g12484 unitig_0.g629 unitig_37.g12157 unitig_61.g26468 unitig_749.g14059 unitig_0.g889
